Organism: Sesamum indicum

Inferred computationally, by protein orthology, from the curated rice pathway; names of forms and residue numbers follow that pathway's proteins.

Steps in order:

1. Myo-inositol oxygenase
O2 + Ins -> H2O + GlcA
Location: cytosol
Catalyst: Homologues of inositol oxygenase (LOC_OS06G36560.1), inositol oxygenase activity (EC 1.13.99.1)
Where:
  Ins = myo-inositol
  GlcA = D-glucuronate
  Homologues of inositol oxygenase (LOC_OS06G36560.1) = any of LOC105157705, MIOX2, LOC105161008, SIN_1013416, SIN_1013417
Next: step 2

2. Glucuronokinase
GlcA + ATP -> alpha-D-glucuronate 1-phosphate + ADP
Location: cytosol
Catalyst: LOC105176311, glucuronokinase activity (EC 2.7.1.43)
Where:
  alpha-D-glucuronate 1-phosphate = D-glucuronate 1-phosphate
Next: step 3

3. Glucuronate-1-phosphate uridylyltransferase
alpha-D-glucuronate 1-phosphate + UTP -> UDP-GlcA + PPi
Location: cytosol
Catalyst: USP, glucuronate-1-phosphate uridylyltransferase activity (EC 2.7.7.44)
Where:
  UDP-GlcA = UDP-alpha-D-glucuronate(3-)

Members (7): LOC105157705, LOC105161008, LOC105176311, MIOX2, SIN_1013416, SIN_1013417, USP

These steps make up the pathway: UDP-D-glucuronate biosynthesis (from myo-inositol)
Plant Reactome R-SIN-1119431

Parent pathway: Carbohydrate metabolism